# PFDN6
Organism: Homo sapiens

Predicted complexes listed under this subunit:
- PFDN6, PFDN1, LMNB2, AOX1, PFDN5, PFDN4 [hu.MAP]
- PFDN6, PFDN1, VBP1, LMNB2, AOX1, PFDN5, PFDN4, PFDN2 [hu.MAP]
- PFDN6, PFDN1, VBP1, TIPARP, MARCHF9, PFDN5, PFDN4, PFDN2 [hu.MAP2]
- PFDN6, PFDN1, TYMS, MARCHF9, KATNB1, MTFR1L, RC3H2, PFDN4 [hu.MAP3]
- PFDN6, PFDN1, ABL1, VBP1, PPP1R14B, PFDN5, PFDN4, PDRG1, PFDN2, NUBP2 [Havugimana2012]
- PFDN6, PFDN1, TYMS, FBXW4, VBP1, MARCHF9, PFDN5, KATNB1, MTFR1L, RC3H2, PFDN4, WSB2, PFDN2 [hu.MAP3]